Protein sumoylation in Fusarium flagelliforme

Class: Protein modification. Proteins placed by automatic annotation (unreviewed entries).

Other members. Genes: FIE12Z_12283 (A0A395M6I8), FIE12Z_8945 (A0A395MFZ4), FIE12Z_5340 (A0A395MR14)
